Organism: Brassica napus
Source: PlantRegMap
Method: promoter motif matches that lie in conserved elements or pass the FunTFBS conservation filter

Targets with a functional binding site (FunTFBS) (727):
BnaA01g00440D, BnaA01g00990D, BnaA01g02620D, BNAA01G05920D, BnaA01g05960D, BnaA01g06010D, BnaA01g06020D, BnaA01g08260D, BnaA01g08530D, BnaA01g11350D, BnaA01g13090D, BnaA01g14330D, BnaA01g16180D, BnaA01g17620D, BnaA01g17630D, BnaA01g18060D, BNAA01G19400D, BnaA01g21250D, BnaA01g23090D, BnaA01g23420D, BnaA01g26070D, BnaA01g26800D, BNAA01G26820D, BnaA01g29550D, BnaA01g29570D,
BnaA01g31290D, BnaA01g33490D, BnaA01g33640D, BnaA01g34710D, BnaA01g34990D, BnaA02g02310D, BnaA02g02910D, BnaA02g11740D, BnaA02g11970D, BnaA02g11980D, BnaA02g11990D, BnaA02g13100D, BnaA02g14220D, BnaA02g17110D, BnaA02g18330D, BnaA02g18780D, BnaA02g20240D, BnaA02g20250D, BnaA02g21960D, BNAA02G23910D, BnaA02g24960D, BnaA02g26260D, BnaA02g26810D, BnaA02g27750D, BnaA02g29670D,
BnaA02g30370D, BnaA02g30380D, BnaA02g33070D, BnaA02g34120D, BnaA02g34580D, BnaA02g35180D, BnaA03g00370D, BnaA03g00450D, BnaA03g00490D, BnaA03g00760D, BnaA03g02640D, BnaA03g04110D, BnaA03g04180D, BnaA03g06200D, BnaA03g08860D, BnaA03g10310D, BnaA03g11180D, BnaA03g11280D, BnaA03g12990D, BnaA03g14220D, BnaA03g15640D, BnaA03g16200D, BnaA03g17270D, BnaA03g18370D, BnaA03g18710D,
BnaA03g20810D, BnaA03g20820D, BnaA03g24220D, BnaA03g24950D, BnaA03g27210D, BnaA03g27220D, BnaA03g29360D, BnaA03g29370D, BnaA03g31510D, BnaA03g31660D, BnaA03g35980D, BnaA03g37080D, BnaA03g38410D, BnaA03g40970D, BnaA03g42630D, BnaA03g42720D, BnaA03g43160D, BnaA03g43190D, BnaA03g43280D, BnaA03g43290D, BnaA03g45630D, BnaA03g46510D, BnaA03g47520D, BnaA03g47530D, BnaA03g48450D,
BnaA03g48460D, BnaA03g48490D, BnaA03g51180D, BnaA03g51400D, BNAA03G52780D, BnaA03g55670D, BnaA03g56390D, BnaA03g57920D, BnaA04g00390D, BnaA04g02720D, BnaA04g02730D, BnaA04g04790D, BnaA04g04820D, BnaA04g06990D, BnaA04g07170D, BnaA04g13600D, BnaA04g16690D, BnaA04g19440D, BnaA04g20610D, BNAA04G21120D, BnaA04g27290D, BnaA04g28530D, BnaA04g28540D, BnaA04g28730D, BnaA04g29360D,
BnaA05g01050D, BnaA05g01470D, BnaA05g02710D, BnaA05g03180D, BnaA05g04040D, BnaA05g04190D, BnaA05g04400D, BnaA05g05170D, BnaA05g05840D, BnaA05g06410D, BnaA05g06760D, BnaA05g06990D, BnaA05g07720D, BnaA05g08660D, BnaA05g09150D, BnaA05g14410D, BnaA05g16010D, BnaA05g19990D, BnaA05g20220D, BnaA05g20550D, BnaA05g21930D, BnaA05g22170D, BnaA05g23020D, BnaA05g23630D, BnaA05g23890D,
BnaA05g23910D, BnaA05g24940D, BnaA05g25130D, BnaA05g25700D, BnaA05g26900D, BnaA05g28470D, BnaA05g30600D, BnaA05g31900D, BnaA05g32550D, BnaA05g32560D, BnaA05g33060D, BnaA05g33910D, BnaA05g33920D, BnaA06g00780D, BnaA06g01100D, BnaA06g04170D, BnaA06g04180D, BnaA06g06370D, BnaA06g08120D, BnaA06g08830D, BnaA06g08840D, BnaA06g09140D, BnaA06g10810D, BnaA06g11230D, BNAA06G11320D,
BnaA06g12890D, BnaA06g13700D, BnaA06g14730D, BnaA06g14910D, BnaA06g15540D, BnaA06g16390D, BnaA06g21370D, BnaA06g21380D, BnaA06g22790D, BnaA06g22800D, BnaA06g23870D, BnaA06g24090D, BnaA06g27380D, BnaA06g28280D, BnaA06g28700D, BnaA06g29010D, BnaA06g30530D, BnaA06g30810D, BnaA06g31060D, BnaA06g31330D, BnaA06g31710D, BnaA06g32570D, BnaA06g32680D, BnaA06g35370D, BnaA06g36930D,
BnaA06g39590D, BnaA07g00690D, BnaA07g00700D, BnaA07g03740D, BnaA07g04640D, BnaA07g05070D, BnaA07g10250D, BnaA07g10960D, BnaA07g11730D, BnaA07g13890D, BnaA07g13950D, BnaA07g16210D, BnaA07g16660D, BnaA07g16720D, BnaA07g18630D, BnaA07g18870D, BnaA07g20230D, BNAA07G20410D, BnaA07g21360D, BnaA07g21800D, BnaA07g22110D, BnaA07g23750D, BnaA07g25040D, BnaA07g26310D, BnaA07g26960D,
BnaA07g26970D, BnaA07g27640D, BnaA07g27870D, BnaA07g27880D, BnaA07g27940D, BnaA07g28600D, BnaA07g28850D, BnaA07g30450D, BnaA07g31420D, BnaA07g31430D, BnaA07g32480D, BnaA07g34330D, BnaA07g34560D, BnaA07g34620D, BnaA07g35520D, BnaA07g35600D, BnaA07g35620D, BnaA07g35790D, BnaA07g37350D, BnaA07g38190D, BnaA07g38470D, BnaA08g02320D, BnaA08g07440D, BnaA08g09310D, BnaA08g12700D,
BnaA08g12900D, BnaA08g14540D, BnaA08g15690D, BnaA08g15980D, BnaA08g18800D, BnaA08g21080D, BnaA08g21760D, BnaA08g21960D, BnaA08g22290D, BnaA08g24210D, BnaA08g24220D, BnaA08g25110D, BnaA08g25180D, BnaA08g29200D, BnaA08g31310D, BnaA09g00600D, BnaA09g00790D, BnaA09g03450D, BnaA09g04060D, BnaA09g06540D, BnaA09g06750D, BNAA09G07830D, BnaA09g08120D, BnaA09g10750D, BnaA09g12250D,
BnaA09g13210D, BnaA09g17070D, BnaA09g17560D, BnaA09g19660D, BnaA09g19670D, BnaA09g21890D, BnaA09g23850D, BnaA09g24210D, BnaA09g26860D, BNAA09G29880D, BNAA09G32050D, BnaA09g32570D, BnaA09g32580D, BnaA09g39770D, BnaA09g42030D, BnaA09g43240D, BnaA09g44290D, BnaA09g46130D, BnaA09g48860D, BnaA09g49410D, BnaA09g49810D, BnaA09g50720D, BnaA09g50730D, BnaA09g51070D, BnaA09g54980D,
BnaA09g55010D, BnaA09g55190D, BnaA09g55440D, BnaA09g55750D, BnaA09g56010D, BnaA09g56250D, BnaA09g56260D, BnaA09g56400D, BnaA10g00280D, BnaA10g02030D, BnaA10g02320D, BNAA10G02700D, BnaA10g02900D, BnaA10g03540D, BnaA10g04270D, BnaA10g04360D, BnaA10g07710D, BnaA10g08080D, BnaA10g09240D, BnaA10g09270D, BnaA10g11900D, BnaA10g11910D, BnaA10g12540D, BnaA10g13870D, BnaA10g14330D,
BnaA10g14340D, BnaA10g17670D, BnaA10g17680D, BnaA10g17770D, BnaA10g19070D, BnaA10g23220D, BnaA10g23250D, BnaA10g24550D, BnaA10g24890D, BnaA10g25140D, BnaA10g26120D, BnaA10g26450D, BnaA10g27920D, BnaA10g29280D, BnaAnng01150D, BnaAnng04110D, BnaAnng09300D, BnaAnng11430D, BnaAnng12230D, BnaAnng14180D, BnaAnng17230D, BnaAnng19170D, BnaAnng19630D, BnaAnng22560D, BnaAnng22630D,
BnaAnng23490D, BnaAnng26060D, BnaAnng26140D, BnaAnng26610D, BnaAnng26730D, BnaAnng36210D, BnaAnng37090D, BnaAnng37980D, BnaC01g00680D, BnaC01g00890D, BnaC01g01440D, BnaC01g02020D, BnaC01g03860D, BnaC01g07180D, BnaC01g07220D, BnaC01g08450D, BnaC01g09810D, BnaC01g10230D, BnaC01g12690D, BnaC01g12810D, BnaC01g16050D, BnaC01g16150D, BnaC01g21340D, BnaC01g21960D, BnaC01g21970D,
BnaC01g23360D, BnaC01g26460D, BnaC01g28180D, BnaC01g32160D, BnaC01g33310D, BnaC01g33400D, BnaC01g34240D, BnaC01g34260D, BnaC01g35540D, BnaC01g35940D, BnaC01g37000D, BnaC01g41040D, BnaC01g43250D, BNAC02G02150D, BnaC02g02150D, BnaC02g02520D, BnaC02g05760D, BnaC02g05770D, BnaC02g06130D, BnaC02g07050D, BnaC02g11920D, BnaC02g12410D, BnaC02g12420D, BnaC02g15050D, BnaC02g16430D,
BnaC02g16440D, BnaC02g16450D, BnaC02g16460D, BnaC02g18880D, BNAC02G21840D, BnaC02g34180D, BnaC02g34410D, BnaC02g35860D, BnaC02g35960D, BnaC02g38000D, BnaC02g39530D, BnaC02g40920D, BnaC02g41890D, BnaC02g43250D, BnaC02g45180D, BnaC02g45740D, BnaC02g48820D, BnaC03g00270D, BnaC03g00340D, BNAC03G00470D, BnaC03g03250D, BnaC03g05700D, BnaC03g05780D, BnaC03g07970D, BnaC03g12120D,
BnaC03g13110D, BnaC03g13180D, BnaC03g15840D, BnaC03g17100D, BnaC03g17300D, BnaC03g19460D, BnaC03g20750D, BnaC03g21360D, BnaC03g21890D, BnaC03g22220D, BnaC03g24870D, BnaC03g24880D, BnaC03g27220D, BnaC03g33000D, BnaC03g35290D, BnaC03g35880D, BnaC03g37020D, BnaC03g37030D, BnaC03g39950D, BNAC03G39960D, BnaC03g41820D, BnaC03g41850D, BnaC03g44430D, BnaC03g45240D, BnaC03g49150D,
BnaC03g49360D, BnaC03g50570D, BnaC03g50710D, BnaC03g54870D, BnaC03g55230D, BnaC03g55540D, BNAC03G56560D, BnaC03g56570D, BnaC03g61380D, BnaC03g67900D, BnaC03g68420D, BnaC03g73000D, BnaC03g77380D, BnaC04g02550D, BnaC04g02750D, BnaC04g02780D, BnaC04g04570D, BnaC04g05700D, BnaC04g08680D, BnaC04g09800D, BnaC04g10560D, BnaC04g15710D, BnaC04g17720D, BnaC04g21400D, BnaC04g24920D,
BnaC04g27040D, BnaC04g27370D, BnaC04g28280D, BnaC04g29570D, BnaC04g34650D, BnaC04g35810D, BnaC04g36430D, BnaC04g38160D, BnaC04g40040D, BnaC04g40620D, BnaC04g40630D, BNAC04G41920D, BnaC04g43830D, BnaC04g44540D, BnaC04g48630D, BnaC04g51810D, BnaC04g52570D, BnaC04g52840D, BnaC04g53710D, BnaC04g54450D, BnaC04g54460D, BnaC05g00510D, BnaC05g01370D, BnaC05g01980D, BnaC05g02030D,
BnaC05g02730D, BnaC05g03920D, BnaC05g03980D, BNAC05G04270D, BnaC05g04280D, BnaC05g04500D, BnaC05g05210D, BnaC05g05650D, BNAC05G05660D, BnaC05g06130D, BnaC05g06140D, BnaC05g09380D, BnaC05g12320D, BnaC05g12330D, BNAC05G12860D, BnaC05g14870D, BNAC05G15020D, BnaC05g15540D, BnaC05g15550D, BnaC05g17150D, BnaC05g17280D, BnaC05g17560D, BnaC05g18870D, BnaC05g19070D, BnaC05g27960D,
BnaC05g31270D, BnaC05g31370D, BNAC05G34990D, BnaC05g35140D, BnaC05g35740D, BnaC05g36470D, BnaC05g37340D, BnaC05g37800D, BnaC05g38990D, BnaC05g39600D, BnaC05g42780D, BnaC05g45800D, BnaC05g47170D, BnaC05g47310D, BnaC05g47320D, BnaC05g47860D, BnaC05g47870D, BnaC05g48760D, BnaC05g48770D, BnaC05g50160D, BnaC06g06480D, BnaC06g15000D, BnaC06g17390D, BnaC06g19700D, BnaC06g19950D,
BnaC06g22950D, BnaC06g23080D, BnaC06g24560D, BnaC06g26780D, BnaC06g27040D, BnaC06g29210D, BnaC06g29440D, BnaC06g29450D, BnaC06g29910D, BnaC06g30500D, BnaC06g30510D, BnaC06g30650D, BnaC06g31890D, BnaC06g36950D, BnaC06g38000D, BnaC06g38480D, BnaC06g39070D, BnaC06g39080D, BnaC06g39100D, BnaC06g39400D, BnaC06g39750D, BnaC06g40450D, BnaC06g40530D, BnaC06g40550D, BnaC06g41430D,
BnaC06g41870D, BnaC06g42630D, BnaC06g42800D, BnaC06g42900D, BnaC07g00040D, BnaC07g07540D, BnaC07g13450D, BnaC07g14900D, BnaC07g15450D, BnaC07g16230D, BnaC07g17230D, BnaC07g17310D, BnaC07g25290D, BnaC07g25850D, BnaC07g26260D, BnaC07g27030D, BnaC07g27040D, BnaC07g27660D, BnaC07g28040D, BnaC07g28600D, BnaC07g28610D, BnaC07g29220D, BnaC07g29660D, BnaC07g31880D, BnaC07g33730D,
BnaC07g33830D, BnaC07g34000D, BnaC07g34490D, BnaC07g34680D, BnaC07g34860D, BnaC07g36920D, BnaC07g37710D, BnaC07g38610D, BnaC07g38780D, BnaC07g38790D, BnaC07g40490D, BnaC07g40770D, BnaC07g43230D, BnaC07g43260D, BnaC07g45010D, BnaC07g45030D, BnaC07g46250D, BnaC07g46830D, BNAC07G48510D, BnaC08g02170D, BnaC08g08220D, BnaC08g10110D, BnaC08g11310D, BnaC08g11320D, BnaC08g15100D,
BnaC08g16510D, BnaC08g16590D, BnaC08g18480D, BnaC08g18490D, BnaC08g19310D, BnaC08g20040D, BNAC08G22870D, BNAC08G23440D, BnaC08g23450D, BnaC08g23530D, BNAC08G23540D, BnaC08g25810D, BnaC08g27000D, BnaC08g29360D, BnaC08g29880D, BnaC08g31040D, BnaC08g32100D, BnaC08g32810D, BnaC08g32820D, BnaC08g34930D, BnaC08g35240D, BnaC08g35840D, BnaC08g36920D, BnaC08g36960D, BnaC08g38140D,
BnaC08g38310D, BnaC08g38320D, BnaC08g38480D, BnaC08g40190D, BnaC08g43040D, BnaC08g43140D, BnaC08g45110D, BnaC08g45360D, BnaC08g48810D, BnaC08g49200D, BnaC09g01130D, BnaC09g01310D, BnaC09g02740D, BnaC09g05040D, BNAC09G07980D, BnaC09g20180D, BnaC09g24710D, BnaC09g28190D, BnaC09g31420D, BnaC09g33110D, BnaC09g33600D, BnaC09g42760D, BnaC09g42770D, BnaC09g44100D, BNAC09G45170D,
BnaC09g45180D, BnaC09g49440D, BnaC09g49820D, BNAC09G50070D, BnaC09g50150D, BnaC09g50700D, BnaC09g50710D, BnaC09g52870D, BnaC09g53710D, BnaC09g54010D, BnaCnng00590D, BnaCnng02010D, BnaCnng02920D, BnaCnng02930D, BnaCnng03040D, BnaCnng06510D, BnaCnng06700D, BnaCnng09810D, BnaCnng10390D, BnaCnng14630D, BnaCnng15810D, BnaCnng16300D, BnaCnng17720D, BnaCnng19170D, BnaCnng19300D,
BnaCnng19320D, BnaCnng21850D, BnaCnng22230D, BnaCnng30020D, BNACNNG31240D, BnaCnng31850D, BnaCnng31860D, BnaCnng31920D, BnaCnng31930D, BnaCnng32920D, BnaCnng36930D, BnaCnng37450D, BNACNNG42070D, BnaCnng44500D, BnaCnng46680D, BNACNNG49520D, BnaCnng49530D, BnaCnng50260D, BnaCnng53800D, BnaCnng55970D, BnaCnng57150D, BnaCnng61600D, BnaCnng65630D, BnaCnng65760D, BNACNNG70720D,
BnaCnng74950D, BnaUnng02910D

Regulon: BnaC08g42390D targets
